Organism: Saccharum spontaneum
Source: MapMan bin assignment (PLAZA 5.0)

Genes assigned to this bin (3):
- Sspon.02G0023860-2B
- Sspon.02G0023860-3C
- Sspon.02G0023860-4D

MapMan bin: RNA processing > organelle machinery > plastidial mRNA stabilisation > ribonucleoprotein (CP33a)
Identifier: 16.11.2.3
Parent bin: RNA processing > organelle machinery > plastidial mRNA stabilisation
